UDP-N-acetyl-alpha-D-glucosamine biosynthesis in Vibrio aerogenes CECT 7868

Class: Nucleotide-sugar biosynthesis. Proteins placed by automatic annotation (unreviewed entries).

Sub-pathway: UDP-N-acetyl-alpha-D-glucosamine from N-acetyl-alpha-D-glucosamine 1-phosphate
Step 1 of 1: UDP-N-acetylglucosamine diphosphorylase (EC 2.7.7.23); glucosamine-1-phosphate N-acetyltransferase (EC 2.3.1.157). Genes: glmU (VA7868_02725, A0A1M5ZHQ2)
  N-acetyl-alpha-D-glucosamine 1-phosphate + UTP + H(+) = UDP-N-acetyl-alpha-D-glucosamine + diphosphate [RHEA:13509]
  alpha-D-glucosamine 1-phosphate + acetyl-CoA = N-acetyl-alpha-D-glucosamine 1-phosphate + CoA + H(+) [RHEA:13725]
